Organism: Beta vulgaris subsp. vulgaris
Source: MapMan bin assignment (MapMan store resource 534)

Genes assigned to this bin (1):
- bv2_038060_wndf

MapMan bin: RNA processing > organelle machinery > pre-RNA splicing > mitochondrial RNA splicing > splicing factor (mTERF)
Identifier: 16.6.1.2.6
Parent bin: RNA processing > organelle machinery > pre-RNA splicing > mitochondrial RNA splicing
